Protein lipoylation via endogenous pathway in Haloferax mucosum ATCC BAA-1512

Class: Protein modification. Proteins placed by automatic annotation (unreviewed entries).

Sub-pathway: protein N(6)-(lipoyl)lysine from octanoyl-[acyl-carrier-protein]
Step 2 of 2: lipoyl synthase (EC 2.8.1.8). Genes: lipA (C440_09702, M0IHK1)
  [[Fe-S] cluster scaffold protein carrying a second [4Fe-4S](2+) cluster] + N(6)-octanoyl-L-lysyl-[protein] + 2 oxidized [2Fe-2S]-[ferredoxin] + 2 S-adenosyl-L-methionine + 4 H(+) = [[Fe-S] cluster scaffold protein] + N(6)-[(R)-dihydrolipoyl]-L-lysyl-[protein] + 4 Fe(3+) + 2 hydrogen sulfide + 2 5'-deoxyadenosine + 2 L-methionine + 2 reduced [2Fe-2S]-[ferredoxin] [RHEA:16585]
